L-lysine biosynthesis via DAP pathway in Micromonas commoda

Class: Amino-acid biosynthesis. Proteins placed by automatic annotation (unreviewed entries).

Sub-pathway: (S)-tetrahydrodipicolinate from L-aspartate
Step 1 of 4: aspartate kinase (EC 2.7.2.4). Genes: MICPUN_77518 (C1FDY8)
  L-aspartate + ATP = 4-phospho-L-aspartate + ADP [RHEA:23776]
Step 1 of 4: aspartate kinase (EC 2.7.2.4); homoserine dehydrogenase (EC 1.1.1.3). Genes: MICPUN_88465 (C1EGY7)
  L-aspartate + ATP = 4-phospho-L-aspartate + ADP [RHEA:23776]
  L-homoserine + NADP(+) = L-aspartate 4-semialdehyde + NADPH + H(+) [RHEA:15761]
Step 2 of 4: aspartate-semialdehyde dehydrogenase (EC 1.2.1.11). Genes: MICPUN_51542 (C1FDY1)
  L-aspartate 4-semialdehyde + phosphate + NADP(+) = 4-phospho-L-aspartate + NADPH + H(+) [RHEA:24284]

Sub-pathway: DL-2,6-diaminopimelate from LL-2,6-diaminopimelate
Step 1 of 1: diaminopimelate epimerase (EC 5.1.1.7). Genes: MICPUN_59246 (C1E847)
  (2S,6S)-2,6-diaminopimelate = meso-2,6-diaminopimelate [RHEA:15393]
